Organism: Paenilisteria rocourtiae. Proteins placed by automatic annotation (unreviewed entries).

Sub-pathway: CO(2) and NH(3) from carbamoyl phosphate
Step 1 of 1: carbamate kinase (EC 2.7.2.2). Genes: DFP96_101737 (A0A4R6ZSU4)
  hydrogencarbonate + NH4(+) + ATP = carbamoyl phosphate + ADP + H2O + H(+) [RHEA:10152]

Pathway: carbamoyl phosphate degradation (metabolic intermediate metabolism) in Paenilisteria rocourtiae.
